Glutathione biosynthesis in Haplochromis burtoni

Class: Sulfur metabolism. Proteins placed by automatic annotation (unreviewed entries).

Sub-pathway: glutathione from L-cysteine and L-glutamate
Step 1 of 2: glutamate--cysteine ligase (EC 6.3.2.2). Genes: ENSHBUG00000006667.1 (A0A3Q2WI13)
  L-cysteine + L-glutamate + ATP = gamma-L-glutamyl-L-cysteine + ADP + phosphate + H(+) [RHEA:13285]
Step 2 of 2: glutathione synthase (EC 6.3.2.3). Genes: ENSHBUG00000005546.1 (A0A3Q2V0M2)
  gamma-L-glutamyl-L-cysteine + glycine + ATP = glutathione + ADP + phosphate + H(+) [RHEA:13557]
  gamma-L-glutamyl-(2S)-2-aminobutanoate + glycine + ATP = ophthalmate + ADP + phosphate + H(+) [RHEA:72075]

Not placed at a step:
Other members. Genes: ENSHBUG00000009613.1 (A0A3Q2VBH2)
